D-alanine biosynthesis in Anaerostipes caccae L1-92

Class: Amino-acid biosynthesis. Proteins placed by automatic annotation (unreviewed entries).

Sub-pathway: D-alanine from L-alanine
Step 1 of 1: alanine racemase (EC 5.1.1.1). Genes: alr (ANACAC_01276, B0MCI5)
  L-alanine = D-alanine [RHEA:20249]
